(R)-pantothenate biosynthesis in Capillibacterium thermochitinicola

Class: Cofactor biosynthesis. Proteins placed by automatic annotation (unreviewed entries).

Sub-pathway: (R)-pantoate from 3-methyl-2-oxobutanoate
Step 2 of 2: 2-dehydropantoate 2-reductase (EC 1.1.1.169). Genes: G5B42_05440 (A0A8J6HX49)
  (R)-pantoate + NADP(+) = 2-dehydropantoate + NADPH + H(+) [RHEA:16233]
